# Lipopolysaccharide biosynthesis - Pseudoblastomonas marina
KEGG pathway bmaa00540
Organism: Pseudoblastomonas marina (Prokaryotes > Bacteria > Alphaproteobacteria > Pseudoblastomonas)
The steps and any description are KEGG's general ones. This genome's genes are matched to them by orthology.
Class: Metabolism > Glycan biosynthesis and metabolism

[Reactions]
* Lipid IVB => Deacyl-lipid IVB. Lipid IVB + H2O <=> Deacyl-lipid IVB + (R)-3-Hydroxymyristic acid (R12198, EC 3.1.1.-). Catalysed by lipid A 3-O-deacylase: T8S45_13265.
* 2,3,2'3'-Tetrakis(3-hydroxytetradecanoyl)-D-glucosaminyl-1,6-beta-D-glucosamine 1,4'-bisphosphate => Deacyl-lipid IVA. 2,3,2'3'-Tetrakis(3-hydroxytetradecanoyl)-D-glucosaminyl-1,6-beta-D-glucosamine 1,4'-bisphosphate + H2O <=> Deacyl-lipid IVA + (R)-3-Hydroxymyristic acid (R12199, EC 3.1.1.-). Catalysed by lipid A 3-O-deacylase: T8S45_13265.
